Spermidine biosynthesis in Auraticoccus monumenti

Class: Amine and polyamine biosynthesis. Proteins placed by automatic annotation (unreviewed entries).

Sub-pathway: spermidine from putrescine
Step 1 of 1: spermidine synthase (EC 2.5.1.16). Genes: speE (SAMN04489747_2311, A0A1G6ZJ28)
  S-adenosyl 3-(methylsulfanyl)propylamine + putrescine = S-methyl-5'-thioadenosine + spermidine + H(+) [RHEA:12721]
